Glycine biosynthesis in Herbihabitans rhizosphaerae

Class: Amino-acid biosynthesis. Proteins placed by automatic annotation (unreviewed entries).

Sub-pathway: glycine from L-serine
Step 1 of 1: glycine hydroxymethyltransferase (EC 2.1.2.1). Genes: glyA (EV193_11247, A0A4Q7KEU4), glyA (EV193_103551, A0A4Q7KYU0), glyA (EV193_1024, A0A4Q7L0N2)
  (6R)-5,10-methylene-5,6,7,8-tetrahydrofolate + glycine + H2O = (6S)-5,6,7,8-tetrahydrofolate + L-serine [RHEA:15481]
